Mycobactin biosynthesis in Mycobacterium fragae

Class: Siderophore biosynthesis. Proteins placed by automatic annotation (unreviewed entries).

Other members. Genes: AWC06_04000 (A0A1X1UFX9), AWC06_00125 (A0A1X1UIL3), AWC06_01100 (A0A1X1UJ09), AWC06_01120 (A0A1X1UJ19), AWC06_01125 (A0A1X1UJ81), AWC06_21765 (A0A1X1UM82), AWC06_04920 (A0A1X1V796)
